A KEGG organism pathway
Organism: Aquimarina besae (Prokaryotes > Bacteria > Bacteroidota > Aquimarina)
Derived from the reference map by orthology, which does not show that the pathway is active here.
Only part of this genome's gene assignments is listed here.

[Genes]
* ligA (ACE94K_13095): DNA ligase (NAD+) [K01972; EC 6.5.1.2]
* polA (ACE94K_06575): DNA polymerase I [K02335; EC 2.7.7.7]
* uvrB (ACE94K_10380): excinuclease ABC subunit B [K03702]

This pathway is Nucleotide excision repair - Aquimarina besae.
KEGG pathway abez03420
Class: Genetic Information Processing > Replication and repair
